Tetrahydrofolate interconversion in Fischerella muscicola CCMEE 5323

Class: One-carbon metabolism. Proteins placed by automatic annotation (unreviewed entries).

Member: glycine hydroxymethyltransferase (EC 2.1.2.1). Genes: glyA (CEN44_08980, A0A2N6K543)
  (6R)-5,10-methylene-5,6,7,8-tetrahydrofolate + glycine + H2O = (6S)-5,6,7,8-tetrahydrofolate + L-serine [RHEA:15481]
Member: methylenetetrahydrofolate reductase (NADH) (EC 1.5.1.54); methylenetetrahydrofolate reductase [NAD(P)H] (EC 1.5.1.20). Genes: CEN44_00475 (A0A2N6K9B7)
  (6S)-5-methyl-5,6,7,8-tetrahydrofolate + NAD(+) = (6R)-5,10-methylene-5,6,7,8-tetrahydrofolate + NADH + H(+) [RHEA:19821]
Member: methylenetetrahydrofolate dehydrogenase (NADP(+)) (EC 1.5.1.5); methenyltetrahydrofolate cyclohydrolase (EC 3.5.4.9). Genes: folD (CEN44_21925, A0A2N6JYB0)
  (6R)-5,10-methylene-5,6,7,8-tetrahydrofolate + NADP(+) = (6R)-5,10-methenyltetrahydrofolate + NADPH [RHEA:22812]
  (6R)-5,10-methenyltetrahydrofolate + H2O = (6R)-10-formyltetrahydrofolate + H(+) [RHEA:23700]
